Cellular respiration > tricarboxylic acid cycle > succinate dehydrogenase complex > components > component SDH6
Triticum turgidum, MapMan bin assignment (PLAZA 5.0)

Identifier: 2.3.6.1.6
Parent bin: Cellular respiration > tricarboxylic acid cycle > succinate dehydrogenase complex > components

Genes assigned to this bin (2):
- TRITD7Av1G168140
- TRITD7Bv1G125470
